(S)-3-hydroxy-3-methylglutaryl-CoA degradation in Psychrobacter phenylpyruvicus

Class: Metabolic intermediate metabolism. Proteins placed by automatic annotation (unreviewed entries).

Sub-pathway: acetoacetate from (S)-3-hydroxy-3-methylglutaryl-CoA
Step 1 of 1: hydroxymethylglutaryl-CoA lyase (EC 4.1.3.4). Genes: yngG (NCTC10526_00198, A0A379LJF5)
  (3S)-3-hydroxy-3-methylglutaryl-CoA = acetoacetate + acetyl-CoA [RHEA:24404]
